IMP biosynthesis via salvage pathway in Erwinia typographi

Class: Purine metabolism. Proteins placed by automatic annotation (unreviewed entries).

Sub-pathway: IMP from hypoxanthine
Step 1 of 1: hypoxanthine phosphoribosyltransferase (EC 2.4.2.8). Genes: NG99_21275 (A0A0A3ZRH3)
  GMP + diphosphate = guanine + 5-phospho-alpha-D-ribose 1-diphosphate [RHEA:25424]
  IMP + diphosphate = hypoxanthine + 5-phospho-alpha-D-ribose 1-diphosphate [RHEA:17973]

Sub-pathway: IMP from inosine
Step 1 of 1: inosine kinase (EC 2.7.1.73). Genes: gsk (NG99_06135, A0A0A3ZBE3)
  inosine + ATP = IMP + ADP + H(+) [RHEA:21140]
  guanosine + ATP = GMP + ADP + H(+) [RHEA:27710]
